Organism: Actinocatenispora rupis. Proteins placed by automatic annotation (unreviewed entries).

Sub-pathway: adenosylcobalamin from cob(II)yrinate a,c-diamide
Step 2 of 7: corrinoid adenosyltransferase (EC 2.5.1.17). Genes: Aru02nite_36680 (A0A8J3NEN2)
  2 cob(II)yrinate a,c diamide + reduced [electron-transfer flavoprotein] + 2 ATP = 2 adenosylcob(III)yrinate a,c-diamide + 2 triphosphate + oxidized [electron-transfer flavoprotein] + 3 H(+) [RHEA:11528]
  2 cob(II)alamin + reduced [electron-transfer flavoprotein] + 2 ATP = 2 adenosylcob(III)alamin + 2 triphosphate + oxidized [electron-transfer flavoprotein] + 3 H(+) [RHEA:28671]
Step 5 of 7: adenosylcobinamide-phosphate guanylyltransferase (EC 2.7.7.62); adenosylcobinamide kinase (EC 2.7.1.156). Genes: Aru02nite_05750 (A0A8J3ITK8)
  adenosylcob(III)inamide phosphate + GTP + H(+) = adenosylcob(III)inamide-GDP + diphosphate [RHEA:22712]
  adenosylcob(III)inamide + ATP = adenosylcob(III)inamide phosphate + ADP + H(+) [RHEA:15769]
  adenosylcob(III)inamide + GTP = adenosylcob(III)inamide phosphate + GDP + H(+) [RHEA:15765]
Step 7 of 7: adenosylcobinamide-GDP ribazoletransferase (EC 2.7.8.26). Genes: cobS (Aru02nite_05760, A0A8J3J3X5)
  alpha-ribazole + adenosylcob(III)inamide-GDP = adenosylcob(III)alamin + GMP + H(+) [RHEA:16049]
  alpha-ribazole 5'-phosphate + adenosylcob(III)inamide-GDP = adenosylcob(III)alamin 5'-phosphate + GMP + H(+) [RHEA:23560]

Not placed at a step:
Other members. Genes: cobQ (Aru02nite_22570, A0A8J3J8L0), cobD (Aru02nite_22580, A0A8J3NDD4)

Pathway: adenosylcobalamin biosynthesis (cofactor biosynthesis) in Actinocatenispora rupis.
